# Pinene, camphor and geraniol degradation - Bradyrhizobium ontarionense
KEGG pathway boy00907
Organism: Bradyrhizobium ontarionense (Prokaryotes > Bacteria > Alphaproteobacteria > Bradyrhizobium)
Genes are placed on KEGG's reference pathway by orthology. The organism may not use every step.
Only part of this genome's gene assignments is listed here.
Class: Metabolism > Metabolism of terpenoids and polyketides

Reactions:
  3-Hydroxy-3-(4-methylpent-3-en-1-yl)glutaryl-CoA => 7-Methyl-3-oxo-6-octenoyl-CoA. 3-Hydroxy-3-(4-methylpent-3-en-1-yl)glutaryl-CoA <=> 7-Methyl-3-oxo-6-octenoyl-CoA + Acetate (R08090, EC 4.1.3.4). Catalysed by hydroxymethylglutaryl-CoA lyase: LQG66_04630, LQG66_17230.
  7-Methyl-3-oxo-6-octenoyl-CoA => 5-Methylhex-4-enoyl-CoA. 7-Methyl-3-oxo-6-octenoyl-CoA + CoA <=> 5-Methylhex-4-enoyl-CoA + Acetyl-CoA (R08091, EC 2.3.1.16). Catalysed by acetyl-CoA acyltransferase: LQG66_19880, LQG66_20140.
  (2E)-5-Methylhexa-2,4-dienoyl-CoA => 3-Hydroxy-5-methylhex-4-enoyl-CoA. (2E)-5-Methylhexa-2,4-dienoyl-CoA + H2O <=> 3-Hydroxy-5-methylhex-4-enoyl-CoA (R08093, EC 4.2.1.17). Catalysed by enoyl-CoA hydratase: LQG66_11060; 3-hydroxyacyl-CoA dehydrogenase / enoyl-CoA hydratase / 3-hydroxybutyryl-CoA epimerase: LQG66_27455.
  3-Hydroxy-5-methylhex-4-enoyl-CoA => 5-Methyl-3-oxo-4-hexenoyl-CoA. 3-Hydroxy-5-methylhex-4-enoyl-CoA + NAD+ <=> 5-Methyl-3-oxo-4-hexenoyl-CoA + NADH + H+ (R08094, EC 1.1.1.35). Catalysed by 3-hydroxyacyl-CoA dehydrogenase / enoyl-CoA hydratase / 3-hydroxybutyryl-CoA epimerase: LQG66_27455.
  5-Methyl-3-oxo-4-hexenoyl-CoA => 3-Methylcrotonyl-CoA. 5-Methyl-3-oxo-4-hexenoyl-CoA + CoA <=> 3-Methylcrotonyl-CoA + Acetyl-CoA (R08095, EC 2.3.1.16). Catalysed by acetyl-CoA acyltransferase: LQG66_19880, LQG66_20140.
  cis-2-Methyl-5-isopropylhexa-2,5-dienoyl-CoA => 3-Hydroxy-2,6-dimethyl-5-methylene-heptanoyl-CoA. cis-2-Methyl-5-isopropylhexa-2,5-dienoyl-CoA + H2O <=> 3-Hydroxy-2,6-dimethyl-5-methylene-heptanoyl-CoA (R06411, EC 4.2.1.17). Catalysed by enoyl-CoA hydratase: LQG66_11060; 3-hydroxyacyl-CoA dehydrogenase / enoyl-CoA hydratase / 3-hydroxybutyryl-CoA epimerase: LQG66_27455.
  trans-2-Methyl-5-isopropylhexa-2,5-dienoyl-CoA => 3-Hydroxy-2,6-dimethyl-5-methylene-heptanoyl-CoA. trans-2-Methyl-5-isopropylhexa-2,5-dienoyl-CoA + H2O <=> 3-Hydroxy-2,6-dimethyl-5-methylene-heptanoyl-CoA (R06412, EC 4.2.1.17). Catalysed by enoyl-CoA hydratase: LQG66_11060; 3-hydroxyacyl-CoA dehydrogenase / enoyl-CoA hydratase / 3-hydroxybutyryl-CoA epimerase: LQG66_27455.
